Pathway: Valine, leucine and isoleucine biosynthesis - Macrosteles quadrilineatus (aster leafhopper)
KEGG pathway mqu00290
Organism: Macrosteles quadrilineatus (aster leafhopper) (Eukaryotes > Animals > Insects > other Insecta)
Derived from the reference map by orthology, which does not show that the pathway is active here.
Class: Metabolism > Amino acid metabolism

## Reactions
- 3-Methyl-2-oxobutanoic acid => L-Valine. L-Valine + 2-Oxoglutarate <=> 3-Methyl-2-oxobutanoic acid + L-Glutamate (R01214, EC 2.6.1.42). Catalysed by branched-chain amino acid aminotransferase: 128985524, 128986344, 128987312.
- (S)-3-Methyl-2-oxopentanoic acid => L-Isoleucine. L-Isoleucine + 2-Oxoglutarate <=> (S)-3-Methyl-2-oxopentanoic acid + L-Glutamate (R02199, EC 2.6.1.42). Catalysed by branched-chain amino acid aminotransferase: 128985524, 128986344, 128987312.
- L-Threonine => 2-Oxobutanoate. L-Threonine <=> 2-Oxobutanoate + Ammonia (R00996, EC 4.3.1.19). Catalysed by threonine dehydratase: 129002873, 129003996.
- L-Leucine <=> 4-Methyl-2-oxopentanoate. L-Leucine + 2-Oxoglutarate <=> 4-Methyl-2-oxopentanoate + L-Glutamate (R01090, EC 2.6.1.42). Catalysed by branched-chain amino acid aminotransferase: 128985524, 128986344, 128987312.
